# Multi-process regulation > Rop-GTPase regulatory system > ROP GTPase effector activities

Organism: Vanilla planifolia
Source: MapMan bin assignment (PLAZA 5.0)

Multi-process regulation > Rop-GTPase regulatory system > ROP GTPase effector activities > GTPase effector (RIP) (4):
HPP92_001038 HPP92_024761 HPP92_020289 HPP92_003606

Multi-process regulation > Rop-GTPase regulatory system > ROP GTPase effector activities > GTPase effector (RIC) (8):
HPP92_000352, HPP92_009970, HPP92_000419, HPP92_010097, HPP92_009389, HPP92_025750, HPP92_009394, HPP92_025248

Multi-process regulation > Rop-GTPase regulatory system > ROP GTPase effector activities > GTPase effector (BDR) (10):
- HPP92_000934
- HPP92_001480
- HPP92_007851
- HPP92_007942
- HPP92_010140
- HPP92_014235
- HPP92_018491
- HPP92_026496
- HPP92_026563
- HPP92_028315

Identifier: 27.4.5
Parent bin: Multi-process regulation > Rop-GTPase regulatory system
Child terms with annotated genes: Multi-process regulation > Rop-GTPase regulatory system > ROP GTPase effector activities > GTPase effector (RIP) (4); Multi-process regulation > Rop-GTPase regulatory system > ROP GTPase effector activities > GTPase effector (RIC) (8); Multi-process regulation > Rop-GTPase regulatory system > ROP GTPase effector activities > GTPase effector (BDR) (10)
